Glycine and Serine Metabolism in Clostridium cavendishii DSM 21758
Subsystem of EMBL GEMs Clostridium cavendishii DSM 21758, a genome-scale metabolic model of Clostridium cavendishii DSM 21758. It holds 8 reactions and 13 genes.
The model file names no subsystems; reactions are grouped by the subsystem or pathway that their identifiers have in BiGG, VMH, KEGG or MetaCyc, so a group may be only a fragment of its pathway.

1. D-serine dehydrogenase
   NADP+ + D-Serine <=> 2-Aminomalonate semialdehyde + H+ + NADPH  (cytosol)
   Genes: WP_072985648.1

2. L-serine dehydrogenase, EC 1.1.1.276
   NADP+ + L-Serine <=> 2-Aminomalonate semialdehyde + H+ + NADPH  (cytosol)
   Genes: WP_072984618.1 or WP_072985648.1

3. Glycerate kinase, EC 2.7.1.31
   ATP + (R)-Glycerate => D-Glycerate 2-phosphate + ADP + H+  (cytosol)
   Genes: WP_072986053.1

4. Phosphoglycerate dehydrogenase, EC 1.1.1.95
   3-Phospho-D-glycerate + NAD+ => 3-Phosphohydroxypyruvate + H+ + NADH  (cytosol)
   Genes: WP_072992123.1

5. Phosphoserine transaminase, EC 2.6.1.52
   3-Phosphohydroxypyruvate + L-Glutamate => 2-Oxoglutarate + O-Phospho-L-serine  (cytosol)
   Genes: WP_072992120.1 or WP_084109022.1

6. Phosphoserine phosphatase (L-serine), EC 3.1.3.3
   H2O + O-Phospho-L-serine => Phosphate + L-Serine  (cytosol)
   Genes: WP_072984503.1 or WP_072985173.1 or WP_072985690.1

7. Glycine hydroxymethyltransferase, reversible, EC 2.1.2.1
   L-Serine + 5,6,7,8-Tetrahydrofolate <=> Glycine + H2O + 5,10-Methylenetetrahydrofolate  (cytosol)
   Genes: WP_072984056.1

8. L-serine deaminase, EC 4.3.1.19
   L-Serine => Ammonium + Pyruvate  (cytosol)
   Genes: WP_072984560.1 or (WP_072992523.1 and WP_072992526.1)

Genes: WP_072985648.1, WP_072984056.1, WP_072986053.1, WP_072984618.1, WP_072992123.1, WP_072992120.1, WP_084109022.1, WP_072984503.1, WP_072985173.1, WP_072985690.1, WP_072984560.1, WP_072992523.1, WP_072992526.1